Organism: Isoptericola jiangsuensis. Proteins placed by automatic annotation (unreviewed entries).

Sub-pathway: AMP from IMP
Step 1 of 2: adenylosuccinate synthase (EC 6.3.4.4). Genes: purA (ATJ88_0438, A0A2A9EU86)
  IMP + L-aspartate + GTP = N(6)-(1,2-dicarboxyethyl)-AMP + GDP + phosphate + 2 H(+) [RHEA:15753]

Pathway: AMP biosynthesis via de novo pathway (purine metabolism) in Isoptericola jiangsuensis.
